One subsystem of EMBL GEMs Lactobacillus mixtipabuli IWT30, a genome-scale metabolic model of Lactobacillus mixtipabuli IWT30: 8 reactions and 7 genes.
The model file names no subsystems; reactions are grouped by the subsystem or pathway that their identifiers have in BiGG, VMH, KEGG or MetaCyc, so a group may be only a fragment of its pathway.

1. Acetate kinase, EC 2.7.2.15
   Acetate + ATP <-> Acetyl phosphate + ADP  (cytosol)
   Genes: WP_089108823.1 or WP_089108920.1

2. Phosphotransacetylase, EC 2.3.1.8
   Acetyl-CoA + Phosphate <-> Acetyl phosphate + Coenzyme A  (cytosol)
   Genes: WP_089109550.1

3. D-Lactaldehyde NAD+ oxidoreductase (glutathione-formylating)
   Reduced glutathione + D-Lactaldehyde + Nicotinamide adenine dinucleotide <-> H+ + (R)-S-Lactoylglutathione + Nicotinamide adenine dinucleotide - reduced  (cytosol)

4. D-lactate dehydrogenase, EC 1.1.1.28
   D-Lactate + Nicotinamide adenine dinucleotide <-> H+ + Nicotinamide adenine dinucleotide - reduced + Pyruvate  (cytosol)
   Genes: WP_089109258.1

5. Pyruvate Oxidase (2)
   H+ + H2O + 1.5 O2 + Phosphate + Pyruvate -> Acetyl phosphate + CO2 + 2 Hydrogen peroxide  (cytosol)
   Genes: WP_089109798.1

6. Acetaldehyde dehydrogenase (acetylating), EC 1.2.1.10
   Acetaldehyde + Coenzyme A + Nicotinamide adenine dinucleotide <-> Acetyl-CoA + H+ + Nicotinamide adenine dinucleotide - reduced  (cytosol)
   Genes: WP_089109716.1

7. Alcohol dehydrogenase  reverse rxn  acetaldehyde   ethanol, EC 1.1.1.71
   Acetaldehyde + H+ + Nicotinamide adenine dinucleotide - reduced -> Ethanol + Nicotinamide adenine dinucleotide  (cytosol)
   Genes: WP_089108203.1

8. Alcohol dehydrogenase (ethanol), EC 1.1.1.71
   Ethanol + Nicotinamide adenine dinucleotide <-> Acetaldehyde + H+ + Nicotinamide adenine dinucleotide - reduced  (cytosol)
   Genes: WP_089108203.1

Subsystem: Pyruvate metabolism